Solute transport > primary active transport > P-type ATPase superfamily > P1 family
Arabidopsis thaliana, MapMan bin assignment (Mercator4 X4, Ensembl Plants 39)

Identifier: 24.1.2.1
Parent bin: Solute transport > primary active transport > P-type ATPase superfamily
Child terms with annotated genes: Solute transport > primary active transport > P-type ATPase superfamily > P1 family > HMA P1B-type heavy metal cation-transporting ATPase (5)

Solute transport > primary active transport > P-type ATPase superfamily > P1 family > HMA P1B-type heavy metal cation-transporting ATPase (5):
- HMA2 (heavy metal atpase 2)
- PAA2
- PAA1
- HMA3 (heavy metal atpase 3)
- HMA4 (heavy metal atpase 4)
